# Protein export - Sulfolobus acidocaldarius SUSAZ
KEGG pathway sacs03060
Organism: Sulfolobus acidocaldarius SUSAZ (Prokaryotes > Archaea > Thermoproteota > Sulfolobus)
Projected from a reference pathway through KEGG orthologs, so not all of it need apply to this organism.
Class: Genetic Information Processing > Folding, sorting and degradation

The protein export is the active transport of proteins from the cytoplasm to the exterior of the cell, or to the periplasmic compartment in Gram-negative bacteria. The sec dependent pathway is the general protein export system that transports newly synthesized proteins into or across the cell membrane. The translocation channel is formed from a conserved trimeric membrane protein complex, called the Sec61/SecY complex. The twin-arginine translocation (Tat) pathway is another protein transport system that transports folded proteins in bacteria, archaea, and chloroplasts. Many Tat systems comprise three functionally different membrane proteins, TatA, TatB, and TatC, but TatA and TatE seem to have overlapping functions, with TatA having by far the more important role.

Genes:
  SUSAZ_02590: preprotein translocase subunit SecY [K03076]
  SUSAZ_06260: signal recognition particle [K03106; EC 3.6.5.4]
  SUSAZ_06940: cell division protein FtsY [K03110]
  SUSAZ_01300: twin-arginine translocation protein, TatA/E family subunit [K03116]
  SUSAZ_01290: translocase [K03118]
  SUSAZ_06600: peptidase S26 [K13280; EC 3.4.21.89]
  SUSAZ_08545: membrane protein [K13280; EC 3.4.21.89]
